Organism: Herbinix luporum. Proteins placed by automatic annotation (unreviewed entries).

Sub-pathway: dimethylallyl diphosphate from (2E)-4-hydroxy-3-methylbutenyl diphosphate
Step 1 of 1: 4-hydroxy-3-methylbut-2-enyl diphosphate reductase (EC 1.17.7.4). Genes: ispH (SD1D_1100, A0A0K8J4S4)
  dimethylallyl diphosphate + 2 oxidized [2Fe-2S]-[ferredoxin] + H2O = (2E)-4-hydroxy-3-methylbut-2-enyl diphosphate + 2 reduced [2Fe-2S]-[ferredoxin] + 2 H(+) [RHEA:24825]
  isopentenyl diphosphate + 2 oxidized [2Fe-2S]-[ferredoxin] + H2O = (2E)-4-hydroxy-3-methylbut-2-enyl diphosphate + 2 reduced [2Fe-2S]-[ferredoxin] + 2 H(+) [RHEA:24488]

Pathway: dimethylallyl diphosphate biosynthesis (isoprenoid biosynthesis) in Herbinix luporum.
